Urea degradation in Rhodococcus koreensis

Class: Nitrogen metabolism. Proteins placed by automatic annotation (unreviewed entries).

Sub-pathway: CO(2) and NH(3) from urea (urease route)
Step 1 of 1: urease (EC 3.5.1.5). Genes: ureC (SAMN04490239_3214, A0A1H4QI57), ureB (SAMN04490239_3215, A0A1H4QI64), ureA (SAMN04490239_3216, A0A1H4QI73)
  urea + 2 H2O + H(+) = hydrogencarbonate + 2 NH4(+) [RHEA:20557]
